A KEGG organism pathway
Organism: Acinetobacter bouvetii (Prokaryotes > Bacteria > other Gammaproteobacteria > Acinetobacter)
The steps and any description are KEGG's general ones. This genome's genes are matched to them by orthology.

[Genes]
* ddlB (ACBO_29830): D-alanine--D-alanine ligase [K01921; EC 6.3.2.4]
* dadX (ACBO_07100): alanine racemase [K01775; EC 5.1.1.1]
* alr (ACBO_18780): alanine racemase [K01775; EC 5.1.1.1]
* murF (ACBO_02800): UDP-N-acetylmuramoyl-tripeptide--D-alanyl-D-alanine ligase [K01929; EC 6.3.2.10]
* mraY (ACBO_02810): phospho-N-acetylmuramoyl-pentapeptide-transferase [K01000; EC 2.7.8.13]
* murG (ACBO_29850): UDP-N-acetylglucosamine--N-acetylmuramyl-(pentapeptide) pyrophosphoryl-undecaprenol N-acetylglucosamine transferase [K02563; EC 2.4.1.227]

This pathway is Vancomycin resistance - Acinetobacter bouvetii.
KEGG pathway abou01502
Class: Human Diseases > Drug resistance: antimicrobial
